Tetrahydrofolate biosynthesis in Mixta gaviniae

Class: Cofactor biosynthesis. Proteins placed by automatic annotation (unreviewed entries).

Sub-pathway: 2-amino-4-hydroxy-6-hydroxymethyl-7,8-dihydropteridine diphosphate from 7,8-dihydroneopterin triphosphate
Step 3 of 4: dihydroneopterin aldolase (EC 4.1.2.25); 7,8-dihydroneopterin epimerase (EC 5.1.99.8). Genes: folB (C2E15_17905, A0A2L0IJM7)
  7,8-dihydroneopterin = 6-hydroxymethyl-7,8-dihydropterin + glycolaldehyde [RHEA:10540]
  7,8-dihydroneopterin = 7,8-dihydromonapterin [RHEA:45328]

Sub-pathway: 7,8-dihydrofolate from 2-amino-4-hydroxy-6-hydroxymethyl-7,8-dihydropteridine diphosphate and 4-aminobenzoate
Step 1 of 2: dihydropteroate synthase (EC 2.5.1.15). Genes: C2E15_02725 (A0A1X1EFQ0)
  (7,8-dihydropterin-6-yl)methyl diphosphate + 4-aminobenzoate = 7,8-dihydropteroate + diphosphate [RHEA:19949]
Step 2 of 2: tetrahydrofolate synthase (EC 6.3.2.17); dihydrofolate synthase (EC 6.3.2.12). Genes: C2E15_14620 (A0A2L0IHZ1)
  (6S)-5,6,7,8-tetrahydrofolyl-(gamma-L-Glu)(n) + L-glutamate + ATP = (6S)-5,6,7,8-tetrahydrofolyl-(gamma-L-Glu)(n+1) + ADP + phosphate + H(+) [RHEA:10580]
  7,8-dihydropteroate + L-glutamate + ATP = 7,8-dihydrofolate + ADP + phosphate + H(+) [RHEA:23584]
  (6R)-5,10-methylenetetrahydrofolyl-(gamma-L-Glu)(n) + L-glutamate + ATP = (6R)-5,10-methylenetetrahydrofolyl-(gamma-L-Glu)(n+1) + ADP + phosphate + H(+) [RHEA:51912]
  10-formyltetrahydrofolyl-(gamma-L-Glu)(n) + L-glutamate + ATP = 10-formyltetrahydrofolyl-(gamma-L-Glu)(n+1) + ADP + phosphate + H(+) [RHEA:51904]

Sub-pathway: 5,6,7,8-tetrahydrofolate from 7,8-dihydrofolate
Step 1 of 1: dihydrofolate reductase (EC 1.5.1.3). Genes: C2E15_04140 (A0A2L0ILR7)
  (6S)-5,6,7,8-tetrahydrofolate + NADP(+) = 7,8-dihydrofolate + NADPH + H(+) [RHEA:15009]

Not placed at a step:
Other members. Genes: folK (C2E15_04605, A0A2L0ICY0)
